Cationic antimicrobial peptide (CAMP) resistance - Komagataeibacter nataicola
KEGG pathway kna01503
Organism: Komagataeibacter nataicola (Prokaryotes > Bacteria > Alphaproteobacteria > Komagataeibacter)
Projected from a reference pathway through KEGG orthologs, so not all of it need apply to this organism.
Class: Human Diseases > Drug resistance: antimicrobial

Cationic antimicrobial peptides (CAMPs) play an important role in host defense against microbial infection and are key components of the innate immune response. These are found among all classes of life ranging from prokaryotes to humans. In addition to the natural peptides, thousands of synthetic variants have been produced. CAMPs weaken the integrity of the bacterial inner and outer membranes and subsequently kill bacterial cells. On the other hand, bacteria have developed a number of mechanisms against CAMPs. These resistance mechanisms include decreased affinity to CAMPs by substitution of anionic cell surface constituents with cationic molecules; biosynthesis and crosslinking of cell envelope components; external trapping mechanisms that bind or neutralize the CAMPs by direct secretion of proteins, or the release of CAMPs binding molecules from the host cell surface; membrane efflux pumps; and production of peptidases.

Interactions and regulation (reference wiring, genes placed by orthology):
B0W47_11840 [acrA] binds B0W47_11845 [acrB].
The complex of B0W47_11840 [acrA] + B0W47_11845 [acrB] binds B0W47_14595 [tolC].
B0W47_13040 [lpxA] activates KDO2-lipid A.

Genes:
B0W47_12175: N-acetylmuramoyl-L-alanine amidase [K01448; EC 3.5.1.28]
B0W47_08235: serine protease [K04771; EC 3.4.21.107]
B0W47_06815: endopeptidase [K04771; EC 3.4.21.107]
B0W47_09515: endopeptidase [K04771; EC 3.4.21.107]
B0W47_11840: efflux transporter periplasmic adaptor subunit [K03585]
B0W47_11845: multidrug efflux RND transporter permease [K18138]
B0W47_14595: secretion protein [K12340]
B0W47_13040: acyl-[acyl-carrier-protein]--UDP-N-acetylglucosamine O-acyltransferase [K00677; EC 2.3.1.129]
